anthocyanidin modification (Arabidopsis)

Organism: Solanum lycopersicum
Source: TomatoCyc table of 20230103 (computationally predicted pathway/genome database)

Reactions in order:
1. cyanidin + UDP-α-D-glucose => cyanidin-3-O-β-D-glucoside + UDP + H+ (EC 2.4.1.115; RXN1F-775)
   enzyme: anthocyanidin 3-O-glucosyltransferase, encoded by Solyc10g083440.3, Solyc09g059170.3, Solyc02g085660.1, Solyc02g063000.5, Solyc02g062990.1
2. cyanidin-3-O-β-D-glucoside + UDP-α-D-xylose => cyanidin 3-O-β-D-sambubioside + UDP + H+ (EC 2.4.2.51; RXN-15326)
   enzyme: cyanidin 3-O-glucoside 2''-O-xylosyltransferase, encoded by Solyc04g010110.3, Solyc04g079030.2, Solyc04g079050.3
3. cyanidin 3-O-β-D-sambubioside + (E)-4-coumaroyl-CoA + H+ => cyanidin 3-O-β-D-(p-coumaroyl)-sambubioside + coenzyme A (EC 2.3.1; RXN-15329)
   no enzyme is linked to this step in the database
4. cyanidin-3-O-β-D-glucoside + (E)-4-coumaroyl-CoA => cyanidin 3-O-β-D-p-coumaroylglucoside + coenzyme A (EC 2.3.1; RXN-15327)
   no enzyme is linked to this step in the database
   follows step 1
5. cyanidin 3-O-β-D-p-coumaroylglucoside + UDP-α-D-xylose => cyanidin 3-O-β-D-(p-coumaroyl)-sambubioside + UDP (EC 2.4.2; RXN-15328)
   enzyme: cyanidin 3-O-p-coumaroylglucoside 2-O\"-xylosyltransferase, encoded by Solyc04g010110.3, Solyc04g079030.2, Solyc04g079050.3
6. cyanidin 3-O-β-D-(p-coumaroyl)-sambubioside + UDP-α-D-glucose => cyanidin 3-O-[2"-O-(xylosyl)-6"-O-(p-coumaroyl) glucoside] 5-O-glucoside + UDP (EC 2.4.1; RXN-15330)
   no enzyme is linked to this step in the database
   follows step 3
7. cyanidin 3-O-[2"-O-(xylosyl)-6"-O-(p-coumaroyl) glucoside] 5-O-glucoside + malonyl-CoA + H+ => cyanidin 3-O-[2"-O-(xylosyl)-6"-O-(p-coumaroyl) glucoside] 5-O-malonylglucoside + coenzyme A (EC 2.3.1; RXN-15331)
   no enzyme is linked to this step in the database
8. cyanidin 3-O-[2"-O-(xylosyl)-6"-O-(p-coumaroyl) glucoside] 5-O-malonylglucoside + 1-O-sinapoyl-β-D-glucose => cyanidin 3-O-[2"-O-(2"'-O-(sinapoyl) xylosyl) 6"-O-(p-coumaroyl) glucoside] 5-O-[6""-O-(malonyl) glucoside + D-glucopyranose (EC 2.3.1; RXN-15332)
   enzyme: cyanidin 3-O-[2\"-O-(2\"'-O-(sinapoyl) xylosyl) 6\"-O-(p-coumaroyl) glucoside] 5-O-[6\"\"-O-(malonyl) glucoside] sinapoyltransferase, encoded by Solyc12g088280.3
9. cyanidin 3-O-[2"-O-(2"'-O-(sinapoyl) xylosyl) 6"-O-(p-coumaroyl) glucoside] 5-O-[6""-O-(malonyl) glucoside + 1-O-sinapoyl-β-D-glucose => cyanidin 3-O-[2"-O-(2"'-O-(sinapoyl) xylosyl) 6"-O-(p-O-(glucosyl)-p-coumaroyl) glucoside] 5-O-[6""-O-(malonyl) glucoside + sinapate + H+ (EC 2.4.1; RXN-15333)
   no enzyme is linked to this step in the database

Genes (9): Solyc10g083440, Solyc09g059170, Solyc02g085660, Solyc02g063000, Solyc02g062990, Solyc04g010110, Solyc04g079030, Solyc04g079050, Solyc12g088280

Identifier: PWY-7450
Synonyms: Arabidopsis anthocyanin A11 biosynthesis
Pathway class: Anthocyanin Biosynthesis
Linked pathways: cyanidin -> anthocyanin biosynthesis
Evidence in the reference record: experimental
References: PMID 20035037, 11830144, 15807784, 21899608, 17425720, 17292360, 17600138, 23298714

Summary (from the reference record of this pathway):
The phenylpropanoid biosynthesis (see phenylpropanoid biosynthesis, initial reactions, phenylpropanoid biosynthesis) generates a multitude of compounds involved in structural integrity, plant defense and interactions with the biotic and abiotic environment [PMID 20035037]. It is also the gateway to a number of phenylpropanoid derivatives, for instance flavonoids which fulfill important roles in the reproduction and survival of plants. The model plant Arabidopsis thaliana represents the most thoroughly researched plant in terms of elucidating the biosynthetic routes, enzymes, encoding genes and regulatory aspects of the diverse compound classes originating from the basic phenylpropanoids. Descendants of this compounds, e.g. simple anthocyanins are often further modified by sequential hydroxylation, methylation, glucosylation and acylation which often results in complex anthocyanin structures such as the main anthocyanin found in Arabidopsis, i.e. -O-(2 [PMID 11830144]. Such modifications are discussed as metabolic events which may alter light-absorption properties, stabilize pigments, effect water solubility, lower enzymatic degradation and enhance their bioavailability in diet. The pathway depicted above describes the biosynthetic route of this compound also referred to as A11 according to the classification of [PMID 15807784]. Although the various steps leading to A11 have been enzymatically characterized and the reaction sequence is supported by experimental data certain modifications may still occur in a different order, for instance the xylosylation [PMID 21899608] or early acylation [PMID 17425720] of cyanidin-3-O-β-D-glucoside which is illustrated by the fork in the pathway which eventually merges into the formation of -O-xylosyl) 6. Nevertheless, in general the biosynthetic route to A11 is thought to proceed in a defined order rather than in a network of reactions [PMID 17425720]. Oftentimes enzymes catalyzing modification steps in secondary metabolism are characterized by broad substrate specificity and may not be identifiable through sequence homology which requires variegated approaches including transcriptomics and metabolomics analyses [PMID 17425720, 15807784, 17292360, 15908604]. The xylosylation at C-2" and the coumaryolation at C-6" appear to be the first modifications of cyanidin-3-O-β-D-glucoside because cyanidin 3,5-di-O-β-D-glucoside is not a suitable acceptor for the corresponding cyanidin 2"-xylosyltransferase [PMID 21899608] and cyanidin 6"-coumaroyltransferase [PMID 17425720]. Following the 5-O-glucosylation of -O-xylosyl) 6 [PMID 15807784] malonysation of the 5-Oglucose moiety is next because the cyanidin 5-O-glucoside 6"-O-malonyltransferase (5MaT) does not accept more advanced modified cyanide where the coumaroyl group has been further glucosylated [PMID 17292360]. In vivo experiments with Arabidopsis mutants with a knocked out serine carboxypeptidase-like (SCPL) enzyme that catalyzes sinapoylation indicate that this is the second to last step in the A11 formation [PMID 17600138] which biosynthesis is finalized by an acylglucose dependent anthocyanin glucosyltransferase [PMID 23298714].
